# Protein translocation > mitochondrion > outer mitochondrion membrane SAM insertion system > SAM/Tob55 component

Organism: Chondrus crispus
Source: MapMan bin assignment (Mercator4 X4, Ensembl Plants 39)

Genes assigned to this bin (1):
- CHC_T00002091001 (hypothetical protein)

Identifier: 23.2.2.1
Parent bin: Protein translocation > mitochondrion > outer mitochondrion membrane SAM insertion system
